Bacillus safensis M501

Carbohydrate-active enzymes of this genome, by CAZy family (locus or protein name [GenBank protein]).
Taxonomy ID: 561879
Lineage: cellular organisms; Bacteria; Bacillati; Bacillota; Bacilli; Caryophanales; Bacillaceae; Bacillus
Glycoside Hydrolases (GH) in 38 proteins; GlycosylTransferases (GT) in 36 proteins; Polysaccharide Lyases (PL) in 2 proteins; Carbohydrate Esterases (CE) in 13 proteins; Carbohydrate-Binding Modules (CBM) in 14 proteins

GH1 (9): ABXS72_17180 [XCQ04270.1]; ABXS72_17620 [XCQ04353.1]; ABXS72_17745 (fragment) [XCQ06389.1]; ABXS72_17300 [XCQ04292.1]; ABXS72_08330 [XCQ06100.1]; ABXS72_10220 [XCQ02983.1]; ABXS72_17765 (BglA) [XCQ06390.1]; ABXS72_17690 [XCQ04367.1]; ABXS72_00785 [XCQ04692.1]
GH3 (1): ABXS72_00465 [XCQ04636.1]
GH4 (4): ABXS72_08375 [XCQ06109.1]; ABXS72_02945 [XCQ05092.1]; ABXS72_17005 [XCQ04237.1]; ABXS72_02915 [XCQ05086.1]
GH5 (1): ABXS72_07485 [XCQ05936.1]
GH9+CBM3 (1): ABXS72_07470 [XCQ05933.1]
GH10 (1): ABXS72_07480 [XCQ05935.1]
GH11 (1): ABXS72_08750 [XCQ06176.1]
GH13 (1): ABXS72_03265 (TreC) [XCQ05155.1]
GH16 (1): ABXS72_02135 [XCQ04943.1]
GH23 (2): ABXS72_05115 [XCQ05487.1]; ABXS72_08840 [XCQ06194.1]
GH28 (1): ABXS72_14540 [XCQ03764.1]
GH30 (1): ABXS72_08360 [XCQ06106.1]
GH32 (1): ABXS72_16770 [XCQ04190.1]
GH38 (1): ABXS72_00810 (MngB) [XCQ04697.1]
GH42 (1): ABXS72_17540 [XCQ04337.1]
GH43+CBM6 (1): ABXS72_08365 [XCQ06107.1]
GH43+CBM91 (1): ABXS72_08770 [XCQ06180.1]
GH48 (1): ABXS72_07475 [XCQ05934.1]
GH51 (1): ABXS72_12135 [XCQ03333.1]
GH53 (1): ABXS72_17535 [XCQ04336.1]
GH73 (1): ABXS72_15705 [XCQ03986.1]
GH105 (1): ABXS72_12890 [XCQ03480.1]
GH126 (1): ABXS72_01790 [XCQ04884.1]
GH171 (1): ABXS72_00460 [XCQ04635.1]
GHnc (1): ABXS72_13475 [XCQ03565.1]
GT1 (1): ABXS72_15085 [XCQ03867.1]
GT2 (15): ABXS72_16515 [XCQ04142.1]; ABXS72_15360 [XCQ03919.1]; ABXS72_15675 [XCQ03980.1]; ABXS72_15790 [XCQ04003.1]; ABXS72_15570 [XCQ03960.1]; ABXS72_14985 [XCQ03848.1]; ABXS72_16735 [XCQ04183.1]; ABXS72_03060 [XCQ05115.1]; ABXS72_16690 [XCQ04175.1]; ABXS72_13060 [XCQ03510.1]; ABXS72_03625 [XCQ05224.1]; ABXS72_03000 [XCQ05103.1]; ABXS72_15000 [XCQ03851.1]; ABXS72_09100 [XCQ06245.1]; ABXS72_01805 [XCQ04887.1]
GT4 (5): ABXS72_15565 [XCQ06375.1]; ABXS72_14995 [XCQ03850.1]; ABXS72_15595 [XCQ03965.1]; ABXS72_09525 (BshA) [XCQ02848.1]; ABXS72_15005 [XCQ03852.1]
GT26 (1): ABXS72_15695 [XCQ03984.1]
GT28 (2): ABXS72_09270 [XCQ02800.1]; ABXS72_06755 (MurG) [XCQ05796.1]
GT51 (4): ABXS72_09460 [XCQ02835.1]; ABXS72_04485 [XCQ05366.1]; ABXS72_16415 [XCQ04124.1]; ABXS72_13775 [XCQ03620.1]
GT119 (4): ABXS72_06560 (FtsW) [XCQ05761.1]; ABXS72_06750 (SpovE) [XCQ05795.1]; ABXS72_16805 [XCQ04197.1]; ABXS72_12550 [XCQ03413.1]
GT122 (1): ABXS72_14990 [XCQ03849.1]
GTnc (3): ABXS72_16660 [XCQ04169.1]; ABXS72_02995 [XCQ05102.1]; ABXS72_03005 [XCQ05104.1]
PL1 (1): ABXS72_17065 [XCQ04249.1]
PL9 (1): ABXS72_16985 [XCQ04233.1]
CE4 (8): ABXS72_15050 [XCQ03861.1]; ABXS72_00420 (PdaB) [XCQ04632.1]; ABXS72_09350 [XCQ02815.1]; ABXS72_11200 [XCQ03164.1]; ABXS72_03365 (PdaA) [XCQ05174.1]; ABXS72_11160 [XCQ03157.1]; ABXS72_04265 [XCQ05325.1]; ABXS72_07545 [XCQ05948.1]
CE7 (1): ABXS72_01275 [XCQ04785.1]
CE8 (1): ABXS72_08675 [XCQ06162.1]
CE9 (1): ABXS72_15265 (NagA) [XCQ03900.1]
CE12 (1): ABXS72_03495 [XCQ05198.1]
CE14 (1): ABXS72_09530 (Bshb1) [XCQ02849.1]
CBM50 (7): ABXS72_05465 [XCQ05552.1]; ABXS72_13470 [XCQ03564.1]; ABXS72_11705 (SafA) [XCQ03253.1]; ABXS72_09840 [XCQ02910.1]; ABXS72_11845 [XCQ03280.1]; ABXS72_06175 [XCQ05691.1]; ABXS72_09805 [XCQ02903.1]
CBM50+CBM50 (2): ABXS72_08870 [XCQ06200.1]; ABXS72_04185 [XCQ05309.1]
CBM50+CBM50+CBM50+CBM50 (1): ABXS72_08955 [XCQ06216.1]
CBM50+CBM50+GH18 (1): ABXS72_18400 [XCQ04491.1]